Aromatic Compounds Degradation, B Ketoadipate pathway in Phaeobacter gallaeciensis DSM 26640
Subsystem of EMBL GEMs Phaeobacter gallaeciensis DSM 26640, a genome-scale metabolic model of Phaeobacter gallaeciensis DSM 26640. It holds 6 reactions and 6 genes.
The model file names no subsystems; reactions are grouped by the subsystem or pathway that their identifiers have in BiGG, VMH, KEGG or MetaCyc, so a group may be only a fragment of its pathway.

reaction | equation | compartment | EC | gene rule | PMID
4HBHYOX: 4 hydroxybenzoate NADPHoxygen oxidoreductase  3 hydroxylating | 4-Hydroxybenzoate + H+ + NADPH + O2 => H2O + NADP+ + 3,4-Dihydroxybenzoate | cytosol | 1.14.13.33 | WP_081731450.1 | -
PCADYOX: Protocatechuate 3 4 dioxygenase | O2 + 3,4-Dihydroxybenzoate => 2 H+ + Cis,cis-Butadiene-1,2,4-tricarboxylate | cytosol | 1.13.11.3 | pcaH [WP_024098586_1] and pcaG [WP_024098587_1] | -
MUCCY_kt: MUCCY kt | H+ + Cis,cis-Butadiene-1,2,4-tricarboxylate => 4-Carboxymuconolactone | cytosol | 5.5.1.2 | GAL_RS14885 [WP_040104113_1] | -
4CMLCL_kt: 4CMLCL kt | H+ + 4-Carboxymuconolactone => CO2 + 5-Oxo-4,5-dihydrofuran-2-acetate | cytosol | 4.1.1.44 | pcaC [WP_024098585_1] | -
OXOAEL: 3-oxoadipate enol-lactone hydrolase | H2O + 5-Oxo-4,5-dihydrofuran-2-acetate => H+ + 3-Oxoadipate | cytosol | 3.1.1.24 | pcaD [WP_024098390_1] | -
3OADPCOAT: 3-oxoadipate CoA-transferase | Succinyl-CoA + 3-Oxoadipate => 3-Oxoadipyl-CoA + Succinate | cytosol | 2.8.3.6 | - | -

Genes: pcaC, WP_081731450.1, GAL_RS14885, pcaD, pcaH, pcaG